Entner-Doudoroff pathway in Neoundibacterium parvum

Class: Carbohydrate metabolism. Proteins placed by automatic annotation (unreviewed entries).

Member: phosphogluconate dehydratase (EC 4.2.1.12). Genes: edd (EJN92_02855, A0A3Q9BTX5)
  6-phospho-D-gluconate = 2-dehydro-3-deoxy-6-phospho-D-gluconate + H2O [RHEA:17277]
